# Taurine and hypotaurine metabolism - Allobranchiibius sp. GilTou73
KEGG pathway alx00430
Organism: Allobranchiibius sp. GilTou73 (Prokaryotes > Bacteria > Actinomycetota > Allobranchiibius)
Genes are placed on KEGG's reference pathway by orthology. The organism may not use every step.
Class: Metabolism > Metabolism of other amino acids

## Reactions
  L-Cysteate => Taurine. L-Cysteate <=> Taurine + CO2 (R01682, EC 4.1.1.15). Catalysed by glutamate decarboxylase: LVQ62_12300.
  2-Oxoglutarate + Taurine => L-Glutamate + Sulfoacetaldehyde. Taurine + 2-Oxoglutarate <=> Sulfoacetaldehyde + L-Glutamate (R01684, EC 2.6.1.55). Catalysed by taurine---2-oxoglutarate transaminase: LVQ62_11910.
  Taurine => 5-L-Glutamyl-taurine. (5-L-Glutamyl)-peptide + Taurine <=> Peptide + 5-L-Glutamyl-taurine (R01687, EC 2.3.2.2). Catalysed by gamma-glutamyltranspeptidase / glutathione hydrolase: LVQ62_01785.
  L-Alanine <=> Pyruvate. L-Alanine + NAD+ + H2O <=> Pyruvate + Ammonia + NADH + H+ (R00396, EC 1.4.1.1). Catalysed by alanine dehydrogenase: ald (LVQ62_06750).
  3-Sulfino-L-alanine => Hypotaurine. 3-Sulfino-L-alanine <=> Hypotaurine + CO2 (R02466, EC 4.1.1.15). Catalysed by glutamate decarboxylase: LVQ62_12300.

## Compounds on the reference map, across all species
Pyruvate; Acetyl-CoA; L-Glutamate; 2-Oxoglutarate; Acetate; L-Alanine; Acetaldehyde; Sulfite; L-Cysteine; Acetyl phosphate; Taurine; L-Cysteate; Hypotaurine; Sulfoacetaldehyde; 3-Sulfino-L-alanine; Cysteamine; Taurocyamine; N-Phosphotaurocyamine; Taurocholate; 2-Hydroxyethanesulfonate; 5-L-Glutamyl-taurine; Aminoacetaldehyde; Sulfoacetate; Sulfoacetyl-CoA

## Related pathways
  Cysteine and methionine metabolism; Cyanoamino acid metabolism; Glutathione metabolism; Pyruvate metabolism; Sulfur metabolism
